Organism: Mus musculus (translated from human by orthology)

Regulation collected from pathway and interaction resources:
Dlg4 (MAGUK scaffold protein DLG4) activates [this gene product] [CA1, Cui2007, HINT, HPRD, KEGG, Lit-BM-17, SIGNOR, Wang; PMID 9286856, 11060025, 9024696, 9115257, 9286858, 10527873, 10844022, 22117215, 18923512]
Shank1 (SH3 and multiple ankyrin repeat domains protein 1) acts on [this gene product] [CA1, Cui2007, HINT, HPRD, PDZBase, Wang; PMID 10433268, 12954649, 20573181]
Shank2 acts on [this gene product] [HPRD, KEGG, Lit-BM-17, PDZBase; PMID 10527873, 10844022, 10433268]
Cdk5 (Cyclin-dependent kinase 5) inhibits [this gene product] [REACH, SIGNOR; PMID 21829588, 28502042]
Camk2a (Calcium/calmodulin-dependent protein kinase type II subunit alpha) inhibits [this gene product] [PhosphoSite, SIGNOR, iPTMnet; PMID 23143515]
Camk2b acts on [this gene product] [PhosphoSite, iPTMnet; PMID 23143515]
Ar (Androgen receptor) regulates transcription of [this gene product] [HTRIdb; PMID 20610535]
Phosphorylation at Ser77 by Cdk5 [REACH, SIGNOR; PMID 21829588, 28502042]
Phosphorylation at Ser350 by Camk2b [PhosphoSite]
Phosphorylation at Ser352 by Camk2a [PhosphoSite]
Phosphorylation at Ser362 by Camk2a [SIGNOR; PMID 23143515]
Phosphorylation at Ser666 by Camk2b [PhosphoSite]
Binding partners, no direction known: Abl1 [DOMINO, SPIKE; PMID 17474147]; Arc [ELM, HINT; PMID 33732907]; Crk [DOMINO, SPIKE; PMID 17474147]; Dlg1 [HINT, HPRD, Lit-BM-17; PMID 11060025, 9024696, 9115257, 9286858]; Dynll1 [HINT, HPRD, Lit-BM-17; PMID 10844022, 11148209]; Dynll2 [HINT, HPRD, Lit-BM-17; PMID 10844022, 11122378]; Fyn [DOMINO, SPIKE; PMID 17474147]; Grb2 [DOMINO, Lit-BM-17, SPIKE; PMID 17474147, 20936779]; Nck1 [DOMINO, SPIKE; PMID 17474147]; Pik3r1 [DOMINO, SPIKE; PMID 17474147]; Plcg1 [DOMINO, InnateDB, SPIKE; PMID 17474147]; Src [DOMINO, SPIKE; PMID 17474147]

Target: Dlgap1
Identifier: Q9D415
Protein name: DLG-associated protein 1